MapMan bin: Protein biosynthesis > ribosome biogenesis > large ribosomal subunit (LSU) > LSU proteome > component RPL30
Species: Vanilla planifolia
Database: MapMan bin assignment (PLAZA 5.0)
Identifier: 17.1.2.1.31
Parent bin: Protein biosynthesis > ribosome biogenesis > large ribosomal subunit (LSU) > LSU proteome

Genes assigned to this bin (2):
- HPP92_007623
- HPP92_025888
